Pathway: Aminoacyl-tRNA biosynthesis - Marinomonas profundi
KEGG pathway mprf00970
Organism: Marinomonas profundi (Prokaryotes > Bacteria > other Gammaproteobacteria > Marinomonas)
Projected from a reference pathway through KEGG orthologs, so not all of it need apply to this organism.
Class: Genetic Information Processing > Translation

[Reactions]
  L-Tyrosine => L-Tyrosyl-tRNA(Tyr). ATP + L-Tyrosine + tRNA(Tyr) <=> AMP + Diphosphate + L-Tyrosyl-tRNA(Tyr) (R02918, EC 6.1.1.1). Catalysed by tyrosyl-tRNA synthetase: tyrS (J8N69_10780).
  L-Alanine => L-Alanyl-tRNA. ATP + L-Alanine + tRNA(Ala) <=> AMP + Diphosphate + L-Alanyl-tRNA (R03038, EC 6.1.1.7). Catalysed by alanyl-tRNA synthetase: alaS (J8N69_04705).
  L-Arginine => L-Arginyl-tRNA(Arg). ATP + L-Arginine + tRNA(Arg) <=> AMP + Diphosphate + L-Arginyl-tRNA(Arg) (R03646, EC 6.1.1.19). Catalysed by arginyl-tRNA synthetase: argS (J8N69_06750).
  L-Asparaginyl-tRNA(Asn) => L-Aspartyl-tRNA(Asn). L-Asparaginyl-tRNA(Asn) + L-Glutamate + Orthophosphate + ADP <=> L-Aspartyl-tRNA(Asn) + L-Glutamine + ATP + H2O (R04212, EC 6.3.5.6). Catalysed by aspartyl-tRNA(Asn)/glutamyl-tRNA(Gln) amidotransferase subunit A: gatA (J8N69_13880); aspartyl-tRNA(Asn)/glutamyl-tRNA(Gln) amidotransferase subunit B: gatB (J8N69_13875); aspartyl-tRNA(Asn)/glutamyl-tRNA(Gln) amidotransferase subunit C: gatC (J8N69_13885).
  L-Cysteine => L-Cysteinyl-tRNA(Cys). ATP + L-Cysteine + tRNA(Cys) <=> AMP + Diphosphate + L-Cysteinyl-tRNA(Cys) (R03650, EC 6.1.1.16). Catalysed by cysteinyl-tRNA synthetase: cysS (J8N69_16715).
  L-Glutamine => Glutaminyl-tRNA. ATP + L-Glutamine + tRNA(Gln) <=> AMP + Diphosphate + Glutaminyl-tRNA (R03652, EC 6.1.1.18). Catalysed by glutaminyl-tRNA synthetase: J8N69_16720.
  Glutaminyl-tRNA => L-Glutamyl-tRNA(Gln). Glutaminyl-tRNA + L-Glutamate + Orthophosphate + ADP <=> L-Glutamyl-tRNA(Gln) + L-Glutamine + ATP + H2O (R03905, EC 6.3.5.7). Catalysed by aspartyl-tRNA(Asn)/glutamyl-tRNA(Gln) amidotransferase subunit A: gatA; aspartyl-tRNA(Asn)/glutamyl-tRNA(Gln) amidotransferase subunit B: gatB; aspartyl-tRNA(Asn)/glutamyl-tRNA(Gln) amidotransferase subunit C: gatC.
  Glycine => Glycyl-tRNA(Gly). ATP + Glycine + tRNA(Gly) <=> AMP + Diphosphate + Glycyl-tRNA(Gly) (R03654, EC 6.1.1.14). Catalysed by glycyl-tRNA synthetase: J8N69_04000.
  L-Histidine => L-Histidyl-tRNA(His). ATP + L-Histidine + tRNA(His) <=> AMP + Diphosphate + L-Histidyl-tRNA(His) (R03655, EC 6.1.1.21). Catalysed by histidyl-tRNA synthetase: hisS (J8N69_13335).
  L-Isoleucine => L-Isoleucyl-tRNA(Ile). ATP + L-Isoleucine + tRNA(Ile) <=> AMP + Diphosphate + L-Isoleucyl-tRNA(Ile) (R03656, EC 6.1.1.5). Catalysed by isoleucyl-tRNA synthetase: ileS (J8N69_06810).
  L-Leucine => L-Leucyl-tRNA. ATP + L-Leucine + tRNA(Leu) <=> AMP + Diphosphate + L-Leucyl-tRNA (R03657, EC 6.1.1.4). Catalysed by leucyl-tRNA synthetase: J8N69_00800.
  L-Lysine => L-Lysyl-tRNA. ATP + L-Lysine + tRNA(Lys) <=> AMP + Diphosphate + L-Lysyl-tRNA (R03658, EC 6.1.1.6). Catalysed by lysyl-tRNA synthetase, class II: lysS (J8N69_12330).
  L-Methionine => L-Methionyl-tRNA. ATP + L-Methionine + tRNA(Met) <=> AMP + Diphosphate + L-Methionyl-tRNA (R03659, EC 6.1.1.10). Catalysed by methionyl-tRNA synthetase: metG (J8N69_12825).
  L-Methionyl-tRNA + 10-Formyltetrahydrofolate <=> Tetrahydrofolate + N-Formylmethionyl-tRNA (R03940, EC 2.1.2.9). Catalysed by methionyl-tRNA formyltransferase: fmt (J8N69_08120).
  L-Phenylalanine => L-Phenylalanyl-tRNA(Phe). ATP + L-Phenylalanine + tRNA(Phe) <=> AMP + Diphosphate + L-Phenylalanyl-tRNA(Phe) (R03660, EC 6.1.1.20). Catalysed by phenylalanyl-tRNA synthetase alpha chain: pheS (J8N69_14730); phenylalanyl-tRNA synthetase beta chain: pheT (J8N69_14735).
  L-Proline => L-Prolyl-tRNA(Pro). ATP + L-Proline + tRNA(Pro) <=> AMP + Diphosphate + L-Prolyl-tRNA(Pro) (R03661, EC 6.1.1.15). Catalysed by prolyl-tRNA synthetase: J8N69_15475.
  L-Serine => L-Seryl-tRNA(Ser). ATP + L-Serine + tRNA(Ser) <=> AMP + Diphosphate + L-Seryl-tRNA(Ser) (R03662, EC 6.1.1.11). Catalysed by seryl-tRNA synthetase: serS (J8N69_02830).
  L-Threonine => L-Threonyl-tRNA(Thr). ATP + L-Threonine + tRNA(Thr) <=> AMP + Diphosphate + L-Threonyl-tRNA(Thr) (R03663, EC 6.1.1.3). Catalysed by threonyl-tRNA synthetase: thrS (J8N69_14710).
  L-Tryptophan => L-Tryptophanyl-tRNA(Trp). ATP + L-Tryptophan + tRNA(Trp) <=> AMP + Diphosphate + L-Tryptophanyl-tRNA(Trp) (R03664, EC 6.1.1.2). Catalysed by tryptophanyl-tRNA synthetase: J8N69_02680.
  L-Valine => L-Valyl-tRNA(Val). ATP + L-Valine + tRNA(Val) <=> AMP + Diphosphate + L-Valyl-tRNA(Val) (R03665, EC 6.1.1.9). Catalysed by valyl-tRNA synthetase: J8N69_09090.
  L-Aspartate => L-Aspartyl-tRNA(Asp). tRNA(Asp) + L-Aspartate + ATP <=> L-Aspartyl-tRNA(Asp) + Diphosphate + AMP (R05577, EC 6.1.1.12). Catalysed by aspartyl-tRNA synthetase: aspS (J8N69_16190).
  L-Glutamate => L-Glutamyl-tRNA(Glu). tRNA(Glu) + L-Glutamate + ATP <=> L-Glutamyl-tRNA(Glu) + Diphosphate + AMP (R05578, EC 6.1.1.17). Catalysed by glutamyl-tRNA synthetase: J8N69_00675.
  L-Serine => L-Seryl-tRNA(Sec). ATP + L-Serine + tRNA(Sec) <=> AMP + Diphosphate + L-Seryl-tRNA(Sec) (R08218, EC 6.1.1.11). Catalysed by seryl-tRNA synthetase: serS.

[Other genes on the map]
  J8N69_01620: tRNA-Ala [K14218]
  J8N69_02700: tRNA-Ala [K14218]
  J8N69_02705: tRNA-Ala [K14218]
  J8N69_04640: tRNA-Ala [K14218]
  J8N69_10795: tRNA-Ala [K14218]
  J8N69_04235: tRNA-Arg [K14219]
  J8N69_04675: tRNA-Arg [K14219]
  J8N69_04680: tRNA-Arg [K14219]
  J8N69_04685: tRNA-Arg [K14219]
  J8N69_11650: tRNA-Arg [K14219]
  J8N69_13080: tRNA-Arg [K14219]
  J8N69_05145: tRNA-Asn [K14220]
  J8N69_05165: tRNA-Asn [K14220]
  J8N69_13110: tRNA-Asp [K14221]
  J8N69_14775: tRNA-Asp [K14221]
  J8N69_14785: tRNA-Asp [K14221]
  J8N69_14795: tRNA-Asp [K14221]
  J8N69_14800: tRNA-Asp [K14221]
  J8N69_14810: tRNA-Asp [K14221]
  J8N69_02750: tRNA-Cys [K14222]
  J8N69_10615: tRNA-Gln [K14223]
  J8N69_10625: tRNA-Gln [K14223]
  J8N69_10635: tRNA-Gln [K14223]
  J8N69_15725: tRNA-Glu [K14224]
  J8N69_15735: tRNA-Glu [K14224]
  J8N69_15745: tRNA-Glu [K14224]
  J8N69_15755: tRNA-Glu [K14224]
  J8N69_15765: tRNA-Glu [K14224]
  J8N69_15775: tRNA-Glu [K14224]
  J8N69_02755: tRNA-Gly [K14225]
  J8N69_07120: tRNA-Gly [K14225]
  J8N69_15730: tRNA-Gly [K14225]
  J8N69_15740: tRNA-Gly [K14225]
  J8N69_15750: tRNA-Gly [K14225]
  J8N69_15760: tRNA-Gly [K14225]
  J8N69_15770: tRNA-Gly [K14225]
  J8N69_05155: tRNA-His [K14226]
  J8N69_01625: tRNA-Ile [K14227]
  J8N69_04645: tRNA-Ile [K14227]
  J8N69_10790: tRNA-Ile [K14227]
  J8N69_00190: tRNA-Leu [K14228]
  J8N69_02715: tRNA-Leu [K14228]
  J8N69_02745: tRNA-Leu [K14228]
  J8N69_07245: tRNA-Leu [K14228]
  J8N69_11165: tRNA-Leu [K14228]
  J8N69_14440: tRNA-Leu [K14228]
  J8N69_05135: tRNA-Lys [K14229]
  J8N69_05150: tRNA-Lys [K14229]
  J8N69_16135: tRNA-Lys [K14229]
  J8N69_16140: tRNA-Lys [K14229]
  J8N69_10620: tRNA-Met [K14230]
  J8N69_10630: tRNA-Met [K14230]
  J8N69_10985: tRNA-Ile [K14230]
  J8N69_15365: tRNA-Met [K14230]
  J8N69_15370: tRNA-Met [K14230]
  J8N69_15375: tRNA-Met [K14230]
  J8N69_15380: tRNA-Met [K14230]
  J8N69_09785: tRNA-Phe [K14231]
  J8N69_05140: tRNA-Pro [K14232]
  J8N69_05160: tRNA-Pro [K14232]
  J8N69_14745: tRNA-Pro [K14232]
  J8N69_04690: tRNA-Ser [K14233]
  J8N69_05170: tRNA-Ser [K14233]
  J8N69_16115: tRNA-Ser [K14233]
  J8N69_07115: tRNA-Thr [K14234]
  J8N69_14750: tRNA-Thr [K14234]
  J8N69_14755: tRNA-Thr [K14234]
  J8N69_14760: tRNA-Thr [K14234]
  J8N69_14765: tRNA-Thr [K14234]
  J8N69_07110: tRNA-Trp [K14235]
  J8N69_05015: tRNA-Tyr [K14236]
  J8N69_07125: tRNA-Tyr [K14236]
  J8N69_02605: tRNA-Val [K14237]
  J8N69_14770: tRNA-Val [K14237]
  J8N69_14780: tRNA-Val [K14237]
  J8N69_14790: tRNA-Val [K14237]
  J8N69_14805: tRNA-Val [K14237]
